flavonoid di-C-glucosylation in Schizocladia ischiensis
Subsystem of phaeogem Schizocladia ischiensis, a genome-scale metabolic model of Schizocladia ischiensis. It holds 4 reactions and 6 genes.

1. 4-Coumarate:CoA ligase (AMP-forming) (4-COUMARATE--COA-LIGASE-RXN)
   4-coumarate + CoA + ATP → (E)-4-coumaroyl-CoA + AMP + diphosphate  (cytosol)
   Genes: S_ischiensis_contig79_19149_1

2. rxn01178 (NARINGENIN-CHALCONE-SYNTHASE-RXN)
   3 H+ + 3 malonyl-CoA + (E)-4-coumaroyl-CoA → naringenin chalcone + 3 CO2 + 4 CoA  (cytosol)
   Genes: (S_ischiensis_contig79_19195_1) or (S_ischiensis_contig37_11295_1) or (S_ischiensis_contig37_11295_1 and S_ischiensis_contig79_19195_1)

3. Naringenin chalcone isomerase (APIGNAR-RXN)
   naringenin chalcone → (2S)-naringenin  (cytosol)
   Genes: (S_ischiensis_contig25_7951_1) or (S_ischiensis_contig38_11433_1) or (S_ischiensis_contig65_17322_1)

4. RXN-11468
   dihydro-4-coumaroyl-CoA + 3 malonyl-CoA + 3 H+ → phloretin + 4 CoA + 3 CO2  (cytosol)
   Genes: (S_ischiensis_contig79_19195_1) or (S_ischiensis_contig37_11295_1) or (S_ischiensis_contig37_11295_1 and S_ischiensis_contig79_19195_1)